One subsystem of EMBL GEMs Roseovarius mucosus SMR3, a genome-scale metabolic model of Roseovarius mucosus SMR3: 12 reactions and 11 genes.
The model file names no subsystems; reactions are grouped by the subsystem or pathway that their identifiers have in BiGG, VMH, KEGG or MetaCyc, so a group may be only a fragment of its pathway.

reaction | equation | compartment | EC | gene rule | PMID
Formate-tetrahydrofolate ligase | ATP + Formate + 5,6,7,8-Tetrahydrofolate → 10-Formyltetrahydrofolate + ADP + Phosphate | cytosol | 6.3.4.3 | WP_008281198.1 | -
Methenyltetrahydrofolate cyclohydrolase | H2O + 5,10-Methenyltetrahydrofolate ⇌ 10-Formyltetrahydrofolate + H+ | cytosol | 3.5.4.9 | WP_008281198.1 or WP_037297817.1 | -
Glycolaldehyde dehydrogenase | Glycolaldehyde + H2O + NAD+ → Glycolate + 2 H+ + NADH | cytosol | 1.2.1.21 | WP_081508099.1 or WP_081508607.1 | -
2-amino-4-hydroxy-6-hydroxymethyldihydropteridine diphosphokinase | ATP + 2 Amino 4 hydroxy 6 hydroxymethyl 7 8 dihydropteridine → AMP + H+ + 2 Amino 4 hydroxy 6 hydroxymethyl 7 8 dihydropteridine diphosphate | cytosol | - | WP_081506824.1 | -
Dihydropteroate synthase | 4-Aminobenzoate + 2 Amino 4 hydroxy 6 hydroxymethyl 7 8 dihydropteridine diphosphate → Dihydropteroate + Diphosphate | cytosol | 2.5.1.15 | WP_081506824.1 or WP_081508038.1 | -
Methylenetetrahydrofolate dehydrogenase (NADP) | 5,10-Methylenetetrahydrofolate + NADP+ ⇌ 5,10-Methenyltetrahydrofolate + NADPH | cytosol | 1.5.1.5 | WP_037297817.1 | -
Tetrahydrofolate aminomethyltransferase | H2O + 5,10-Methenyltetrahydrofolate → 5-Formyltetrahydrofolate + H+ | cytosol | 2.1.2.10 | WP_008282051.1 | -
Aminomethyltransferase | 5-Formyltetrahydrofolate + H+ → H2O + 5,10-Methenyltetrahydrofolate | cytosol | 2.1.2.10 | WP_008282064.1 or WP_081507844.1 | -
5 formethyltetrahydrofolate cyclo ligase | 5-Formyltetrahydrofolate + ATP → ADP + 5,10-Methenyltetrahydrofolate + Phosphate | cytosol | 6.3.3.2 | WP_008282064.1 | -
Methylenetetrahydrofolate dehydrogenase  NAD | 5,10-Methylenetetrahydrofolate + NAD+ → 5,10-Methenyltetrahydrofolate + NADH | cytosol | 1.5.1.15 | WP_008279634.1 | -
5,10-methylenetetrahydrofolate reductase (NADH) | 2 H+ + 5,10-Methylenetetrahydrofolate + NADH → 5-Methyltetrahydrofolate + NAD+ | cytosol | 1.5.1.20 | WP_008280610.1 | -
5,10-methylenetetrahydrofolate reductase (NADH) | H+ + 5,10-Methylenetetrahydrofolate + NADH → 5-Methyltetrahydrofolate + NAD+ | cytosol | 1.5.1.20 | WP_008280610.1 | -

Genes: WP_081506824.1, WP_081508038.1, WP_008282064.1, WP_081507844.1, WP_008281198.1, WP_081508099.1, WP_081508607.1, WP_037297817.1, WP_008279634.1, WP_008280610.1, WP_008282051.1

Subsystem: Folate Metabolism